Glycerophospholipid metabolism - Aquitalea sp. USM4
KEGG pathway aqs00564
Organism: Aquitalea sp. USM4 (Prokaryotes > Bacteria > Betaproteobacteria > Aquitalea)
The steps and any description are KEGG's general ones. This genome's genes are matched to them by orthology.
Class: Metabolism > Lipid metabolism

Phosphatidylethanolamine (PE) biosynthesis, PA => PS => PE (module M00093, complete in this genome)
1) Phosphatidate => CDP-diacylglycerol. CTP + Phosphatidate <=> Diphosphate + CDP-diacylglycerol (R01799, EC 2.7.7.41). Catalysed by phosphatidate cytidylyltransferase: DKK66_18075.
2) CDP-diacylglycerol => Phosphatidylserine. CDP-diacylglycerol + L-Serine <=> CMP + Phosphatidylserine (R01800, EC 2.7.8.8). Catalysed by CDP-diacylglycerol---serine O-phosphatidyltransferase: DKK66_11070; CDP-diacylglycerol---serine O-phosphatidyltransferase: pssA (DKK66_08765).
3) Phosphatidylserine => Phosphatidylethanolamine. Phosphatidylserine <=> Phosphatidylethanolamine + CO2 (R02055, EC 4.1.1.65). Catalysed by phosphatidylserine decarboxylase: psd (DKK66_15630).

Further reactions
* 1,2-Diacyl-sn-glycerol => Phosphatidate. ATP + 1,2-Diacyl-sn-glycerol <=> ADP + Phosphatidate (R02240, EC 2.7.1.107). Catalysed by diacylglycerol kinase (ATP): DKK66_06015.
* sn-Glycero-3-phosphocholine => sn-Glycerol 3-phosphate + Choline. sn-Glycero-3-phosphocholine + H2O <=> Choline + sn-Glycerol 3-phosphate (R01030, EC 3.1.4.46). Catalysed by glycerophosphoryl diester phosphodiesterase: DKK66_10635.
* sn-Glycerol 3-phosphate <=> Glycerone phosphate. sn-Glycerol 3-phosphate + NAD+ <=> Glycerone phosphate + NADH + H+ (R00842, EC 1.1.1.94). Catalysed by glycerol-3-phosphate dehydrogenase (NAD(P)+): DKK66_04000.
* 1-Acyl-sn-glycerol 3-phosphate => Phosphatidate. Phosphatidate + CoA <=> 1-Acyl-sn-glycerol 3-phosphate + Acyl-CoA (R02241, EC 2.3.1.51). Catalysed by 1-acyl-sn-glycerol-3-phosphate acyltransferase: DKK66_10010, DKK66_12020.
* sn-Glycerol 3-phosphate <=> Glycerone phosphate. sn-Glycerol 3-phosphate + NADP+ <=> Glycerone phosphate + NADPH + H+ (R00844, EC 1.1.1.94). Catalysed by glycerol-3-phosphate dehydrogenase (NAD(P)+): DKK66_04000.
* sn-Glycerol 3-phosphate <=> Glycerone phosphate. sn-Glycerol 3-phosphate + FAD <=> Glycerone phosphate + FADH2 (R00848, EC 1.1.5.3). Catalysed by glycerol-3-phosphate dehydrogenase: DKK66_07925.
* sn-Glycerol 3-phosphate => 1-Acyl-sn-glycerol 3-phosphate. Acyl phosphate + sn-Glycerol 3-phosphate <=> 1-Acyl-sn-glycerol 3-phosphate + Orthophosphate (R12241, EC 2.3.1.275). Catalysed by acyl phosphate:glycerol-3-phosphate acyltransferase: DKK66_10480.
* Ethanolamine <=> Acetaldehyde. Ethanolamine <=> Acetaldehyde + Ammonia (R00749, EC 4.3.1.7). Catalysed by ethanolamine ammonia-lyase large subunit: DKK66_00760; ethanolamine ammonia-lyase small subunit: DKK66_00765.
* sn-Glycero-3-phosphoethanolamine => Ethanolamine + sn-Glycerol 3-phosphate. sn-Glycero-3-phosphoethanolamine + H2O <=> Ethanolamine + sn-Glycerol 3-phosphate (R01470, EC 3.1.4.46). Catalysed by glycerophosphoryl diester phosphodiesterase: DKK66_10635.
* CDP-diacylglycerol => Phosphatidate. CDP-diacylglycerol + H2O <=> CMP + Phosphatidate (R01797, EC 3.6.1.26). Catalysed by CDP-diacylglycerol pyrophosphatase: DKK66_00450.
* CDP-diacylglycerol => Phosphatidylglycerophosphate. CDP-diacylglycerol + sn-Glycerol 3-phosphate <=> CMP + Phosphatidylglycerophosphate (R01801, EC 2.7.8.5). Catalysed by CDP-diacylglycerol---glycerol-3-phosphate 3-phosphatidyltransferase: pgsA (DKK66_02645).
* Phosphatidylglycerophosphate => Phosphatidylglycerol. Phosphatidylglycerophosphate + H2O <=> Phosphatidylglycerol + Orthophosphate (R02029, EC 3.1.3.27). Catalysed by phosphatidylglycerophosphatase A: DKK66_18210.
* Phosphatidylglycerol => Cardiolipin. 2 Phosphatidylglycerol <=> Cardiolipin + Glycerol (R07390, EC 2.7.8.-). Catalysed by cardiolipin synthase A/B: DKK66_10105, cls (DKK66_13415).

Compounds on the reference map, across all species
Acyl-CoA; L-Serine; Acetaldehyde; sn-Glycerol 3-phosphate; Glycerone phosphate; Choline; Phosphatidylcholine; Ethanolamine; CDP-diacylglycerol; CDP-choline; Phosphatidylglycerol; Ethanolamine phosphate; Phosphatidylethanolamine; Phosphatidate; CDP-glycerol; CDP-ethanolamine; Choline phosphate; sn-Glycerol 1-phosphate; 1,2-Diacyl-sn-glycerol; sn-Glycero-3-phosphocholine; 1-Acyl-sn-glycerol 3-phosphate; 1-Phosphatidyl-D-myo-inositol; N-Methylethanolamine phosphate; sn-Glycero-3-phosphoethanolamine; Phosphatidyl-N-methylethanolamine; Acetylcholine; Phosphatidylserine; Acylglycerone phosphate; 1-Acylglycerophosphoinositol; L-Serine-phosphoethanolamine; Phosphatidylglycerophosphate; 2-Acyl-sn-glycerol 3-phosphate; 1-Acyl-sn-glycero-3-phosphocholine; 2-Acyl-sn-glycero-3-phosphocholine; Phosphatidyl-N-dimethylethanolamine; 1-Acyl-sn-glycero-3-phosphoethanolamine; 3-(O-Geranylgeranyl)-sn-glycerol 1-phosphate; 2,3-Bis-(O-geranylgeranyl)-sn-glycerol 1-phosphate; 2-Acyl-sn-glycero-3-phosphoethanolamine; 2-Acyl-sn-glycero-3-phosphoserine; Aminoacyl-phosphatidylglycerol; Cardiolipin; Triethanolamine; Diethanolamine; Phosphodimethylethanolamine; CDP-2,3-bis-(O-geranylgeranyl)-sn-glycerol; 1-Acyl-sn-glycero-3-phosphoserine; 1-Acyl-sn-glycero-3-phosphoglycerol; Monolysocardiolipin; Diacylglycerylhomoserine; Diacylglyceryl-N,N,N-trimethylhomoserine; 2,3-Bis-(O-geranylgeranyl)-sn-glycero-1-phospho-L-serine; 2,3-Bis-(O-phytanyl)-sn-glycerol 1-phosphate; Heptaprenylglyceryl phosphate; Heptaprenylglycerol; Diacetylheptaprenylglycerol

Modules complete in this genome
* Phosphatidylethanolamine (PE) biosynthesis, PA => PS => PE (M00093)

Related pathways
* Glycolysis / Gluconeogenesis; Glycine, serine and threonine metabolism; Glycerolipid metabolism; Inositol phosphate metabolism; Pyruvate metabolism
